Organism: Corynebacterium pseudotuberculosis C231. Proteins placed by automatic annotation (unreviewed entries).

Sub-pathway: NH(3) and pyruvate from L-alanine
Step 1 of 1: alanine dehydrogenase (EC 1.4.1.1). Genes: ald (CPC231_06765, D9QB82)
  L-alanine + NAD(+) + H2O = pyruvate + NH4(+) + NADH + H(+) [RHEA:18405]

Pathway: L-alanine degradation via dehydrogenase pathway (amino-acid degradation) in Corynebacterium pseudotuberculosis C231.
